Organism: Zunongwangia profunda SM-A87. Proteins placed by automatic annotation (unreviewed entries).

Sub-pathway: UDP-alpha-D-glucuronate from UDP-alpha-D-glucose
Step 1 of 1: UDP-glucose 6-dehydrogenase (EC 1.1.1.22). Genes: ZPR_0543 (D5BFF6)
  UDP-alpha-D-glucose + 2 NAD(+) + H2O = UDP-alpha-D-glucuronate + 2 NADH + 3 H(+) [RHEA:23596]

Pathway: UDP-alpha-D-glucuronate biosynthesis (nucleotide-sugar biosynthesis) in Zunongwangia profunda SM-A87.
